DTDP-L-rhamnose biosynthesis in Blautia obeum

Class: Carbohydrate biosynthesis. Proteins placed by automatic annotation (unreviewed entries).

Member: dTDP-4-dehydrorhamnose 3,5-epimerase (EC 5.1.3.13). Genes: rmlC (ROSSTS7063_02151, A0A174MV83), rfbC_1 (ROSSTS7063_03057, A0A564UKT9), rfbC_2 (ROSSTS7063_03100, A0A564UM11)
  dTDP-4-dehydro-6-deoxy-alpha-D-glucose = dTDP-4-dehydro-beta-L-rhamnose [RHEA:16969]
Other members. Genes: rmlD_2 (ROSSTS7063_02157, A0A414SCM7), rmlD_1 (ROSSTS7063_01702, A0A564TJ06)
